Organism: Pistricoccus aurantiacus CBA4606, genome GCF_007954585.1 (Gammaproteobacteria); 8 of 11 orthologous groups of one pathway present.

- Cdd, Cytidine deaminase (COG0295; EC 3.5.4.5): FGL86_RS17000 (WP_147185876.1, 139 aa)
  (1) cytidine + H2O + H(+) = uridine + NH4(+). (2) 2'-deoxycytidine + H2O + H(+) = 2'-deoxyuridine + NH4(+)
- SsnA, Cytosine deaminase (COG0402; EC 3.5.4.1): FGL86_RS11395 (WP_147184667.1, 440 aa), FGL86_RS13315 (WP_147185003.1, 447 aa)
  cytosine + H2O + H(+) = uracil + NH4(+)
- Upp, Uracil phosphoribosyltransferase (COG0035; EC 2.4.2.9): FGL86_RS12540 (WP_147184867.1, 208 aa)
  UMP + diphosphate = 5-phospho-alpha-D-ribose 1-diphosphate + uracil
- PyrR, Uracil phosphoribosyltransferase (COG2065; EC 2.4.2.9): FGL86_RS04480 (WP_147183470.1, 170 aa)
  UMP + diphosphate = 5-phospho-alpha-D-ribose 1-diphosphate + uracil
- DeoA, Thymidine phosphorylase (COG0213; EC 2.4.2.4): FGL86_RS17010 (WP_147185878.1, 442 aa)
  thymidine + phosphate = 2-deoxy-alpha-D-ribose 1-phosphate + thymine
- NrdB, Ribonucleotide reductase beta subunit (COG0208; EC 1.17.4.1): FGL86_RS01345 (WP_147182914.1, 420 aa)
  a 2'-deoxyribonucleoside 5'-diphosphate + [thioredoxin]-disulfide + H2O = a ribonucleoside 5'-diphosphate + [thioredoxin]-dithiol
- NrdA, Ribonucleotide reductase alpha subunit (COG0209; EC 1.17.4.1): FGL86_RS01340 (WP_147182913.1, 959 aa), FGL86_RS09410 (WP_147184320.1, 702 aa)
  a 2'-deoxyribonucleoside 5'-diphosphate + [thioredoxin]-disulfide + H2O = a ribonucleoside 5'-diphosphate + [thioredoxin]-dithiol
- URH1, Pyrimidine-specific ribonucleoside hydrolase (COG1957; EC 3.2.2.8): FGL86_RS13220 (WP_147184985.1, 313 aa)
  a pyrimidine ribonucleoside + H2O = a pyrimidine nucleobase + D-ribose
Not found in this genome: Udk (COG0572), Tdk (COG1435), Udp (COG2820)

Pathway or system: Pyrimidine salvage.
